Tryptophan metabolism - Brucella intermedia
KEGG pathway oin00380
Organism: Brucella intermedia (Prokaryotes > Bacteria > Alphaproteobacteria > Brucella)
Projected from a reference pathway through KEGG orthologs, so not all of it need apply to this organism.
Class: Metabolism > Amino acid metabolism

[Reactions]
* 3-Hydroxyanthranilate => Cinnavalininate. 2 3-Hydroxyanthranilate + 4 Oxygen <=> Cinnavalininate + 2 Superoxide + 2 Hydrogen peroxide + 2 H+ (R02670, EC 1.11.1.6). Catalysed by catalase: IAR37_13555, IAR37_19920.
* Indole-3-acetaldehyde => Indole-3-acetate. Indole-3-acetaldehyde + NAD+ + H2O <=> Indole-3-acetate + NADH + H+ (R02678, EC 1.2.1.3). Catalysed by aldehyde dehydrogenase (NAD+): IAR37_12955, IAR37_17395, IAR37_20960.
* (Indol-3-yl)acetamide => Indole-3-acetate. (Indol-3-yl)acetamide + H2O <=> Indole-3-acetate + Ammonia (R03096, EC 3.5.1.4). Catalysed by amidase: IAR37_14705, IAR37_15830.
* 2-Oxoadipate => Glutaryl-CoA. 2-Oxoadipate + CoA + NAD+ <=> Glutaryl-CoA + CO2 + NADH + H+ (R01933, EC 1.2.1.-). Catalysed by dihydrolipoyl dehydrogenase: IAR37_01510, lpdA (IAR37_09500), lpdA (IAR37_18490); 2-oxoglutarate dehydrogenase E2 component (dihydrolipoamide succinyltransferase): odhB (IAR37_01530).
* Glutaryl-CoA => Crotonoyl-CoA. Glutaryl-CoA + Electron-transferring flavoprotein <=> Crotonoyl-CoA + Reduced electron-transferring flavoprotein + CO2 (R02488, EC 1.3.8.6). Catalysed by glutaryl-CoA dehydrogenase: IAR37_08995.
* Crotonoyl-CoA => (S)-3-Hydroxybutanoyl-CoA. (S)-3-Hydroxybutanoyl-CoA <=> Crotonoyl-CoA + H2O (R03026, EC 4.2.1.17). Catalysed by enoyl-CoA hydratase: IAR37_02690; 3-hydroxyacyl-CoA dehydrogenase / enoyl-CoA hydratase / 3-hydroxybutyryl-CoA epimerase: IAR37_15995.
* (S)-3-Hydroxybutanoyl-CoA => Acetoacetyl-CoA. (S)-3-Hydroxybutanoyl-CoA + NAD+ <=> Acetoacetyl-CoA + NADH + H+ (R01975, EC 1.1.1.35). Catalysed by 3-hydroxyacyl-CoA dehydrogenase / enoyl-CoA hydratase / 3-hydroxybutyryl-CoA epimerase: IAR37_15995.
* Acetoacetyl-CoA => Acetyl-CoA. 2 Acetyl-CoA <=> CoA + Acetoacetyl-CoA (R00238, EC 2.3.1.9). Catalysed by acetyl-CoA C-acetyltransferase: IAR37_00505, IAR37_15590, IAR37_15990.
* 5-Hydroxyindoleacetaldehyde => 5-Hydroxyindoleacetate. 5-Hydroxyindoleacetaldehyde + NAD+ + H2O <=> 5-Hydroxyindoleacetate + H+ + NADH (R04903, EC 1.2.1.3). Catalysed by aldehyde dehydrogenase (NAD+): IAR37_12955, IAR37_17395, IAR37_20960.
